Organism: Pyrobaculum aerophilum IM2, genome GCF_000007225.1 (Crenarchaeota); 1 of 12 orthologous groups of one pathway present.

- RlmL, 23S rRNA G2445 N2-methylase RlmL (COG0116; EC 2.1.1.173): PAE_RS10960 (WP_011009229.1, 330 aa)
  guanosine(2445) in 23S rRNA + S-adenosyl-L-methionine = N(2)-methylguanosine(2445) in 23S rRNA + S-adenosyl-L-homocysteine + H(+)
Not found in this genome: RlmE (COG0293), RlmF (COG3129), RlmH (COG1576), RlmJ (COG2961), RlmK (COG1092), RlmM (COG2933), RlmN (COG0820), RlhA (COG0826), RluA (COG0564), MrnC (COG1939), YhaM (COG3481)

Pathway or system: 23S rRNA modification.
